Vitamins and Cofactor Biosynthesis in Paracoccus alcaliphilus DSM 8512
Subsystem of EMBL GEMs Paracoccus alcaliphilus DSM 8512, a genome-scale metabolic model of Paracoccus alcaliphilus DSM 8512. It holds 6 reactions and 4 genes.
The model file names no subsystems; reactions are grouped by the subsystem or pathway that their identifiers have in BiGG, VMH, KEGG or MetaCyc, so a group may be only a fragment of its pathway.

- CoA + H2O -> 2 H+ + Pantetheine 4'-phosphate + Adenosine 3',5'-bisphosphate in the cytosol. Acyl Carrier Protein Synthase (EC 3.6.1.-), encoded by WP_090611249.1.
- 2 S-Adenosyl-L-methionine + Coproporphyrinogen III + 2 NADPH + 2 Ferredoxin (oxidized form 4:2) -> 2 CO2 + 2 5'-Deoxyadenosine + 2 H+ + 2 L-Methionine + 2 NADP+ + Protoporphyrinogen IX + 2 Ferredoxin (reduced form 4:2) in the cytosol. Oxygen Independent coproporphyrinogen-III oxidase, encoded by WP_090611166.1.
- 4-Amino-5-hydroxymethyl-2-methylpyrimidine + CTP -> 4-Amino-2-methyl-5-phosphomethylpyrimidine + CDP + H+ in the cytosol. Hydroxymethylpyrimidine kinase (CTP), encoded by WP_090611719.1.
- 4-Amino-5-hydroxymethyl-2-methylpyrimidine + UTP -> 4-Amino-2-methyl-5-phosphomethylpyrimidine + H+ + UDP in the cytosol. Hydroxymethylpyrimidine kinase (UTP), encoded by WP_090611719.1.
- 4-Amino-5-hydroxymethyl-2-methylpyrimidine + GTP -> 4-Amino-2-methyl-5-phosphomethylpyrimidine + GDP + H+ in the cytosol. Hydroxymethylpyrimidine kinase (GTP), encoded by WP_090611719.1.
- D-4'-Phosphopantothenate + CTP + L-Cysteine -> N-((R)-4-Phosphopantothenoyl)-L-cysteine + CDP + H+ + Phosphate in the cytosol. Phosphopantothenate-cysteine ligase (EC 6.3.2.5), encoded by WP_090615574.1.

Genes: WP_090611249.1, WP_090611166.1, WP_090611719.1, WP_090615574.1